Glycogen metabolism in Calypte anna

Class: Glycan biosynthesis. Proteins placed by automatic annotation (unreviewed entries).

Other members. Genes: N300_05726 (A0A091HP62), N300_11274 (A0A091IAJ8), N300_03870 (A0A091IGL6)
